# Insulin signaling pathway - Pantherophis guttatus (corn snake)
KEGG pathway pgut04910
Organism: Pantherophis guttatus (corn snake) (Eukaryotes > Animals > Reptiles > Squamata)
The steps and any description are KEGG's general ones. This genome's genes are matched to them by orthology.
Class: Organismal Systems > Endocrine system

[Interactions and regulation (reference wiring, genes placed by orthology)]
- SORBS1 binds FLOT1/FLOT2.
- RAPGEF1 binds CBL/CBLB.
- RAPGEF1 activates RHOQ.
- CRK/CRKL/117666753 [CRK] activates RHOQ.
- EXOC7 binds RHOQ.
- EXOC7 acts indirectly on SLC2A4.
- SLC2A4 is linked to D-Glucose (relation type not given).
- TRIP10 binds RHOQ.
- TRIP10 acts indirectly on SLC2A4.
- SOCS1 group (SOCS1, SOCS2, SOCS3, SOCS4, 117666669 [SOCS3]) inhibits INSR by dephosphorylation.
- INSR activates SH2B2, CBL/CBLB, SHC1 group (SHC1, SHC2, SHC3, SHC4) and IRS1/IRS4 by phosphorylation.
- SH2B2 activates and inhibits CBL/CBLB.
- IRS1/IRS4 activates GRB2/132710988 [GRB2] and PIK3CD group (PIK3CD, PIK3CA, PIK3CB, PIK3R3, PIK3R2, PIK3R1, 117676805 [PIK3CA_B_D]).
- PIK3CD group activates PRKCZ/PRKCI, PDPK1 and the complex of RPTOR + MTOR via Phosphatidylinositol-3,4,5-trisphosphate.
- PRKCZ/PRKCI indirectly activates SLC2A4.
- PRKCZ/PRKCI acts indirectly on SREBF1.
- SREBF1 indirectly activates ACACA/ACACB/117672279 [ACACB], FASN and HK3 group (HK3, GCK, 117673332 [HK], 117677991 [HK], 117677992 [HK]).
- PDPK1 activates AKT1/AKT3/C10H19orf47 and RPS6KB2/RPS6KB1 by phosphorylation.
- PDPK1 activates PRKCZ/PRKCI by phosphorylation.
- AKT1/AKT3/C10H19orf47 activates PDE3B and the complex of RPTOR + MTOR by phosphorylation.
- AKT1/AKT3/C10H19orf47 inhibits FOXO1, GSK3B, BAD and TSC2 by phosphorylation.
- AKT1/AKT3/C10H19orf47 acts indirectly on PPP1CB group (PPP1CB, PPP1CC, PPP1CA, PPP1R3E, PPP1R3B, PPP1R3C, PPP1R3A, PPP1R3D, PPP1R3F, 117670358 [PPP1R3]) and SLC2A4.
- GSK3B inhibits GYS1/GYS2 by phosphorylation.
- GYS1/GYS2 activates Starch.
- FOXO1 dissociates from PPARGC1A.
- FOXO1 induces expression of G6PC3/117664847 [G6PC]/117665055 [G6PC], FBP1/117661373 [FBP] and PCK2/PCK1.
- PPP1CB group inhibits PHKG2 group (PHKG2, PHKG1, CALM1, CALM2, CALML6, CALML4, CALM3, PHKB, PHKA2, PHKA1, 117670285 [CALM], 117672463 [CALM]) by dephosphorylation.
- PPP1CB group activates GYS1/GYS2 by dephosphorylation.
- PHKG2 group activates PYGM/PYGB/PYGL by phosphorylation.
- PYGM/PYGB/PYGL inhibits Starch.
- PDE3B inhibits 3',5'-Cyclic AMP.
- 3',5'-Cyclic AMP activates PRKACA group (PRKACA, PRKACB, PRKAR1A, PRKAR1B, PRKAR2A, PRKAR2B).
- PRKACA group activates LIPE by phosphorylation.
- The complex of RPTOR + MTOR activates RPS6KB2/RPS6KB1 by phosphorylation.
- The complex of RPTOR + MTOR inhibits EIF4EBP1 by phosphorylation.
- EIF4EBP1 inhibits EIF4E1B/EIF4E.
- RPS6KB2/RPS6KB1 activates RPS6.
- GRB2/132710988 [GRB2] activates SOS1/SOS2.
- SOS1/SOS2 activates HRAS group (HRAS, KRAS, NRAS, 117669116 [KRAS]).
- HRAS group activates BRAF/RAF1/ARAF.
- BRAF/RAF1/ARAF activates MAP2K1/MAP2K2 by phosphorylation.
- MAP2K1/MAP2K2 activates MAPK3/MAPK1 by phosphorylation.
- MAPK3/MAPK1 activates MKNK1/MKNK2 and ELK1 by phosphorylation.
- MKNK1/MKNK2 activates EIF4E1B/EIF4E by phosphorylation.
- SHC1 group activates GRB2/132710988 [GRB2].
- PTPN1 inhibits INSR and IRS1/IRS4 by dephosphorylation.
- INPPL1 inhibits Phosphatidylinositol-3,4,5-trisphosphate.
- INPP5A inhibits Phosphatidylinositol-3,4,5-trisphosphate.
- PRKAA2 group (PRKAA2, PRKAA1, PRKAB1, PRKAB2, PRKAG2, PRKAG1, PRKAG3) inhibits ACACA/ACACB/117672279 [ACACB] by phosphorylation.
- INS activates INSR.
- MAPK9 group (MAPK9, MAPK8, MAPK10, 132710426 [JNK]) inhibits IRS1/IRS4 by phosphorylation.
- IKBKB inhibits IRS1/IRS4 by phosphorylation.
- PTPRF inhibits INSR and IRS1/IRS4 by dephosphorylation.
- PTPRF acts indirectly on SHC1 group.
- TSC2 inhibits RHEB.
- RHEB activates the complex of RPTOR + MTOR.

[Genes]
- FASN (117663060): fatty acid synthase [K00665; EC 2.3.1.85]
- PYGM (117669692): LOW QUALITY PROTEIN: glycogen phosphorylase, muscle form [K00688; EC 2.4.1.1]
- PYGB (117671544): glycogen phosphorylase, brain form [K00688; EC 2.4.1.1]
- PYGL (117675055): glycogen phosphorylase, liver form [K00688; EC 2.4.1.1]
- GYS1 (117669126): glycogen [starch] synthase, muscle isoform X1 [K00693; EC 2.4.1.11]
- GYS2 (117679856): glycogen [starch] synthase, liver [K00693; EC 2.4.1.11]
- 117673332: hexokinase-2-like isoform X1 [K00844; EC 2.7.1.1]
- 117677991: hexokinase-1 [K00844; EC 2.7.1.1]
- 117677992: hexokinase HKDC1-like [K00844; EC 2.7.1.1]
- HK3 (117680017): hexokinase-3 isoform X1 [K00844; EC 2.7.1.1]
- PHKG2 (117666808): phosphorylase b kinase gamma catalytic chain, liver/testis isoform isoform X1 [K00871; EC 2.7.11.19]
- PHKG1 (117667539): phosphorylase b kinase gamma catalytic chain, skeletal muscle/heart isoform isoform X1 [K00871; EC 2.7.11.19]
- 117676805: phosphatidylinositol 4,5-bisphosphate 3-kinase catalytic subunit alpha isoform-like isoform X1 [K00922; EC 2.7.1.153]
- PIK3CD (117678126): phosphatidylinositol 4,5-bisphosphate 3-kinase catalytic subunit delta isoform [K00922; EC 2.7.1.153]
- PIK3CA (117678169): phosphatidylinositol 4,5-bisphosphate 3-kinase catalytic subunit alpha isoform [K00922; EC 2.7.1.153]
- PIK3CB (117678406): phosphatidylinositol 4,5-bisphosphate 3-kinase catalytic subunit beta isoform [K00922; EC 2.7.1.153]
- G6PC3 (117664486): glucose-6-phosphatase 3 [K01084; EC 3.1.3.9]
- 117664847: glucose-6-phosphatase catalytic subunit 1-like [K01084; EC 3.1.3.9]
- 117665055: glucose-6-phosphatase catalytic subunit 1-like [K01084; EC 3.1.3.9]
- INPP5A (117676750): inositol polyphosphate-5-phosphatase A isoform X1 [K01106; EC 3.1.3.56]
- PCK2 (117657270): phosphoenolpyruvate carboxykinase [GTP], mitochondrial [K01596; EC 4.1.1.32]
- PCK1 (117674867): phosphoenolpyruvate carboxykinase, cytosolic [GTP] [K01596; EC 4.1.1.32]
- 117672279: LOW QUALITY PROTEIN: acetyl-CoA carboxylase 2 [K01946; EC 6.4.1.2, 6.3.4.14, 2.1.3.15]
- ACACB (132708916): acetyl-CoA carboxylase 2-like [K01946; EC 6.4.1.2, 6.3.4.14, 2.1.3.15]
- BAD (117659359): Bcl-2-antagonist of cell death [K02158]
- CALM1 (117665909): calmodulin-1 isoform X1 [K02183]
- 117670285: calmodulin-1 [K02183]
- CALM2 (117671613): calmodulin-2 [K02183]
- 117672463: calmodulin-1-like [K02183]
- CALML6 (117675835): calmodulin-like protein 6 [K02183]
- CALML4 (117676189): calmodulin-like protein 4 [K02183]
- CALM3 (117677786): calmodulin-3 [K02183]
- PIK3R3 (117664160): phosphatidylinositol 3-kinase regulatory subunit gamma [K02649]
- PIK3R2 (117677371): phosphatidylinositol 3-kinase regulatory subunit beta isoform X1 [K02649]
- PIK3R1 (117679253): phosphatidylinositol 3-kinase regulatory subunit alpha isoform X1 [K02649]
- HRAS (117665176): GTPase HRas [K02833]
- RPS6 (117661533): small subunit ribosomal protein S6e [K02991]
- GSK3B (117661883): glycogen synthase kinase-3 beta isoform X1 [K03083; EC 2.7.11.26]
- SOS1 (117671559): son of sevenless [K03099]
- SOS2 (117675045): son of sevenless [K03099]
- EIF4E1B (117660559): translation initiation factor 4E [K03259]
- EIF4E (117678976): translation initiation factor 4E [K03259]
- 117661373: fructose-1,6-bisphosphatase isozyme 2 [K03841; EC 3.1.3.11]
- FBP1 (117661374): fructose-1,6-bisphosphatase 1-like [K03841; EC 3.1.3.11]
- PRKACA (117659081): cAMP-dependent protein kinase catalytic subunit alpha [K04345; EC 2.7.11.11]
- PRKACB (117677128): cAMP-dependent protein kinase catalytic subunit beta isoform X1 [K04345; EC 2.7.11.11]
- GRB2 (117660512): growth factor receptor-bound protein 2 [K04364]
- 132710988: growth factor receptor-bound protein 2 [K04364]
- BRAF (117655368): serine/threonine-protein kinase B-raf isoform X1 [K04365; EC 2.7.11.1]
- RAF1 (117677681): RAF proto-oncogene serine/threonine-protein kinase isoform X1 [K04366; EC 2.7.11.1]
- MAP2K1 (117676177): dual specificity mitogen-activated protein kinase kinase 1 [K04368; EC 2.7.12.2]
- MAP2K2 (117656242): dual specificity mitogen-activated protein kinase kinase 2 [K04369; EC 2.7.12.2]
- MAPK3 (117666745): mitogen-activated protein kinase 3 [K04371; EC 2.7.11.24]
- MAPK1 (117676368): mitogen-activated protein kinase 1 [K04371; EC 2.7.11.24]
- MKNK1 (117664178): MAP kinase-interacting serine/threonine-protein kinase 1 isoform X1 [K04372; EC 2.7.11.1]
- MKNK2 (117677499): MAP kinase-interacting serine/threonine-protein kinase 2 [K04372; EC 2.7.11.1]
- ELK1 (117675390): ETS domain-containing protein Elk-1 isoform X1 [K04375]
- 117666753: C-crk adapter molecule crk [K04438]
- CRK (117669767): C-crk adapter molecule crk [K04438]
- CRKL (117677953): C-crk adapter molecule crk [K04438]
- MAPK9 (117655531): mitogen-activated protein kinase 9 isoform X1 [K04440; EC 2.7.11.24]
- MAPK8 (117664553): mitogen-activated protein kinase 8 isoform X1 [K04440; EC 2.7.11.24]
- MAPK10 (117678928): mitogen-activated protein kinase 10 isoform X1 [K04440; EC 2.7.11.24]
- 132710426: mitogen-activated protein kinase 8 isoform X1 [K04440; EC 2.7.11.24]
- AKT1 (117666051): RAC-alpha serine/threonine-protein kinase isoform X1 [K04456; EC 2.7.11.1]
- AKT3 (117671942): RAC-gamma serine\/threonine-protein kinase isoform X1 [K04456; EC 2.7.11.1]
- C10H19orf47 (117677832): RAC-beta serine\/threonine-protein kinase isoform X1 [K04456; EC 2.7.11.1]
- INS (117666068): insulin [K04526]
- INSR (117677421): insulin receptor [K04527; EC 2.7.10.1]
- RPS6KB2 (117675339): ribosomal protein S6 kinase beta-2 isoform X1 [K04688; EC 2.7.11.1]
- RPS6KB1 (117675678): ribosomal protein S6 kinase beta-1 isoform X1 [K04688; EC 2.7.11.1]
- SOCS1 (117679489): suppressor of cytokine signaling 1 [K04694]
- SOCS2 (117655392): suppressor of cytokine signaling 2 [K04695]
- SOCS3 (117663023): suppressor of cytokine signaling 3 [K04696]
- 117666669: suppressor of cytokine signaling 3 [K04696]
- SOCS4 (117675093): suppressor of cytokine signaling 4 [K04697]
- CBL (117670258): E3 ubiquitin-protein ligase CBL [K04707; EC 2.3.2.27]
- PRKAR1A (117662938): cAMP-dependent protein kinase regulator [K04739]
- PRKAR1B (117673299): cAMP-dependent protein kinase regulator [K04739]
- PRKAR2A (117673949): cAMP-dependent protein kinase regulator [K04739]
- PRKAR2B (117675198): cAMP-dependent protein kinase regulator [K04739]
- PTPRF (117664092): receptor-type tyrosine-protein phosphatase F isoform X1 [K05695; EC 3.1.3.48]
- PTPN1 (117663558): tyrosine-protein phosphatase non-receptor type 1 [K05696; EC 3.1.3.48]
- PRKCI (117678198): protein kinase C iota type [K06069; EC 2.7.11.13]
- SORBS1 (117676326): sorbin and SH3 domain-containing protein 1 isoform X2 [K06086]
- PPP1CB (117671800): serine\/threonine-protein phosphatase PP1-beta catalytic subunit [K06269; EC 3.1.3.16]
- PPP1CC (117672240): serine\/threonine-protein phosphatase PP1-gamma catalytic subunit isoform X1 [K06269; EC 3.1.3.16]
- PPP1CA (117675344): serine\/threonine-protein phosphatase PP1-alpha catalytic subunit [K06269; EC 3.1.3.16]
- PDPK1 (117667344): 3-phosphoinositide-dependent protein kinase 1 isoform X1 [K06276; EC 2.7.11.1]
- RAPGEF1 (117656847): Rap guanine nucleotide exchange factor 1 [K06277]
- SHC1 (117658844): SHC-transforming protein 1 [K06279]
- IRS4 (117675956): insulin receptor substrate 2 [K07187]
- LIPE (117677674): LOW QUALITY PROTEIN: hormone-sensitive lipase [K07188; EC 3.1.1.79]
- PPP1R3E (117658219): protein phosphatase 1 regulatory subunit 3E [K07189]
- PPP1R3B (117661739): protein phosphatase 1 regulatory subunit 3B isoform X1 [K07189]
- 117670358: protein phosphatase 1 regulatory subunit 3E-like [K07189]
- PPP1R3C (117673176): protein phosphatase 1 regulatory subunit 3C [K07189]
- PPP1R3A (117673580): protein phosphatase 1 regulatory subunit 3A isoform X1 [K07189]
- PPP1R3D (117674898): protein phosphatase 1 regulatory subunit 3D [K07189]
- PHKB (117670923): phosphorylase kinase alpha/beta subunit [K07190]
- PHKA2 (117675496): phosphorylase kinase alpha/beta subunit [K07190]
- PHKA1 (117679648): phosphorylase kinase alpha/beta subunit [K07190]
- SLC2A4 (117658323): MFS transporter, SP family, solute carrier family 2 (facilitated glucose transporter), member 4 [K07191]
- FLOT1 (117667947): flotillin-1 isoform X2 [K07192]
- FLOT2 (117669766): flotillin-2 isoform X1 [K07192]
- SH2B2 (117667484): SH2B adapter protein 2 [K07193]
- RHOQ (117671620): rho-related GTP-binding protein RhoQ isoform X1 [K07194]
- EXOC7 (117660484): exocyst complex component 7 isoform X1 [K07195]
- TRIP10 (117675616): cdc42-interacting protein 4 isoform X1 [K07196]
- SREBF1 (117679528): sterol regulatory element-binding protein 1 [K07197]
- PRKAA2 (117664283): 5'-AMP-activated protein kinase catalytic subunit alpha-2 isoform X1 [K07198; EC 2.7.11.31]
- PRKAA1 (117679145): 5'-AMP-activated protein kinase catalytic subunit alpha-1 isoform X1 [K07198; EC 2.7.11.31]
- PRKAB1 (117659630): 5'-AMP-activated protein kinase, regulatory beta subunit [K07199]
- PRKAB2 (117661258): 5'-AMP-activated protein kinase, regulatory beta subunit [K07199]
- PRKAG2 (117654828): 5'-AMP-activated protein kinase, regulatory gamma subunit [K07200]
- PRKAG1 (117662751): 5'-AMP-activated protein kinase, regulatory gamma subunit [K07200]
- PRKAG3 (117675271): 5'-AMP-activated protein kinase, regulatory gamma subunit [K07200]
- FOXO1 (117674304): forkhead box protein O1 [K07201]
- PPARGC1A (117657654): peroxisome proliferator-activated receptor gamma coactivator 1-alpha isoform X1 [K07202]
- MTOR (117673062): serine/threonine-protein kinase mTOR isoform X1 [K07203; EC 2.7.11.1]
- RPTOR (117663109): regulatory-associated protein of mTOR isoform X1 [K07204]
- EIF4EBP1 (117677013): eukaryotic translation initiation factor 4E binding protein 1 [K07205]
- TSC2 (117667350): tuberin isoform X1 [K07207]
- RHEB (117654805): Ras homolog enriched in brain [K07208]
- IKBKB (117676049): inhibitor of nuclear factor kappa-B kinase subunit beta [K07209; EC 2.7.11.10]
- 117669116: GTPase HRas isoform X1 [K07827]
- KRAS (117679853): GTPase KRas isoform X1 [K07827]
- NRAS (117663788): GTPase NRas isoform X1 [K07828]
- ARAF (117675400): serine/threonine-protein kinase A-Raf isoform X1 [K08845; EC 2.7.11.1]
- ACACA (117675705): acetyl-CoA carboxylase 1 isoform X1 [K11262; EC 6.4.1.2, 6.3.4.14, 2.1.3.15]
- GCK (117677051): hexokinase-4 [K12407; EC 2.7.1.2]
- PDE3B (117665287): cGMP-inhibited 3',5'-cyclic phosphodiesterase 3B [K13296; EC 3.1.4.17]
- INPPL1 (117676435): phosphatidylinositol 3,4,5-trisphosphate 5-phosphatase 2 [K15909; EC 3.1.3.86]
- IRS1 (117678362): insulin receptor substrate 1 [K16172]
- SHC2 (117668639): SHC-transforming protein 2 [K17447]
- SHC3 (117661352): SHC-transforming protein 3 [K17448]
- SHC4 (117675742): SHC-transforming protein 4 [K17449]
- PPP1R3F (117675532): protein phosphatase 1 regulatory subunit 3F [K17453]
- TBC1D4 (117665255): LOW QUALITY PROTEIN: TBC1 domain family member 4 [K17902]
- PRKCZ (117675831): protein kinase C zeta type isoform X1 [K18952; EC 2.7.11.13]
- CBLB (117663011): E3 ubiquitin-protein ligase CBL-B isoform X1 [K22517; EC 2.3.2.27]
